Organism: Actinidia chinensis
Source: MapMan bin assignment (PLAZA 5.0)

Genes assigned to this bin (2):
- Actinidia38142
- Actinidia39193

MapMan bin: Protein modification > glycosylation > N-linked glycosylation > dolichol-phosphate-linked oligosaccharide precursor assembly > UDP-N-acetylglucosamine-phosphate transferase (ALG7)
Identifier: 18.1.1.4.1
Parent bin: Protein modification > glycosylation > N-linked glycosylation > dolichol-phosphate-linked oligosaccharide precursor assembly
